Organism: Simiduia aestuariiviva. Proteins placed by automatic annotation (unreviewed entries).

Other members. Genes: FHS30_000878 (A0A839UIM0)

Pathway: nitrate reduction (assimilation) (nitrogen metabolism) in Simiduia aestuariiviva.
